Sphingolipid metabolism in Nesospiza acunhae

Class: Lipid metabolism. Proteins placed by automatic annotation (unreviewed entries).

Member: sphingomyelin phosphodiesterase (EC 3.1.4.12). Genes: Smpd3 (NESACU_R12804, A0A7K7RTH3)
  a sphingomyelin + H2O = phosphocholine + an N-acylsphing-4-enine + H(+) [RHEA:19253]
  an N-(acyl)-sphingosylphosphocholine + H2O = an N-acyl-sphingoid base + phosphocholine + H(+) [RHEA:45300]
  1-hexadecanoyl-sn-glycero-3-phosphocholine + H2O = 1-hexadecanoyl-sn-glycerol + phosphocholine + H(+) [RHEA:41119]
  1-O-octadecyl-sn-glycero-3-phosphocholine + H2O = 1-O-octadecyl-sn-glycerol + phosphocholine + H(+) [RHEA:39923]
  a sphingosylphosphocholine + H2O = a sphingoid base + phosphocholine + H(+) [RHEA:45296]
  N-(hexadecanoyl)-sphing-4-enine-1-phosphocholine + H2O = N-hexadecanoylsphing-4-enine + phosphocholine + H(+) [RHEA:45644]
  N-(tetracosanoyl)-sphing-4-enine-1-phosphocholine + H2O = N-tetracosanoyl-sphing-4-enine + phosphocholine + H(+) [RHEA:45324]
  N-(15Z-tetracosenoyl)sphing-4-enine-1-phosphocholine + H2O = N-(15Z-tetracosenoyl)-sphing-4-enine + phosphocholine + H(+) [RHEA:45320]
Member: ceramidase (EC 3.5.1.23). Genes: Acer2 (NESACU_R13974, A0A7K7RD71), Acer1 (NESACU_R12045, A0A7K7RSN2), Acer3 (NESACU_R10437, A0A7K7S821)
  an N-acylsphing-4-enine + H2O = sphing-4-enine + a fatty acid [RHEA:20856]
  N-(9Z-octadecenoyl)-sphing-4-enine + H2O = sphing-4-enine + (9Z)-octadecenoate [RHEA:41299]
  an N-acylsphinganine + H2O = sphinganine + a fatty acid [RHEA:33551]
Member. Genes: Cers6 (NESACU_R09391, A0A7K7RDU3), Cers4 (NESACU_R04758, A0A7K7RLJ6), Cers5 (NESACU_R05575, A0A7K7RUW8), Cers3 (NESACU_R14390, A0A7K7S0N2), Cers2 (NESACU_R12833, A0A7K7S1T6)
  sphinganine + octadecanoyl-CoA = N-(octadecanoyl)-sphinganine + CoA + H(+) [RHEA:36547]
Other members. Genes: Sptssb_0 (NESACU_R09195, A0A7K7RLK8), Sptssb_1 (NESACU_R12125, A0A7K7RNU4)
